RNA processing > organelle machinery > RNA modification > A-to-I RNA editing
Setaria viridis, MapMan bin assignment (PLAZA 5.0)

Identifier: 16.11.3.4
Parent bin: RNA processing > organelle machinery > RNA modification
Child terms with annotated genes: RNA processing > organelle machinery > RNA modification > A-to-I RNA editing > chloroplast-tRNA adenosine deaminase (1)

RNA processing > organelle machinery > RNA modification > A-to-I RNA editing > chloroplast-tRNA adenosine deaminase (1):
- LOC117853847 (uncharacterized LOC117853847)
